# Sulfur metabolism - Paralysiella testudinis
KEGG pathway ptes00920
Organism: Paralysiella testudinis (Prokaryotes > Bacteria > Betaproteobacteria > Paralysiella)
Genes are placed on KEGG's reference pathway by orthology. The organism may not use every step.
Class: Metabolism > Energy metabolism

[Cysteine biosynthesis, serine => cysteine (module M00021, complete in this genome)]
(1) L-Serine => O-Acetyl-L-serine. L-Serine + Acetyl-CoA <=> O-Acetyl-L-serine + CoA (R00586, EC 2.3.1.30). Catalysed by serine O-acetyltransferase: cysE (JQU52_02625).
(2) O-Acetyl-L-serine + Hydrogen sulfide => L-Cysteine. O-Acetyl-L-serine + Hydrogen sulfide <=> L-Cysteine + Acetate (R00897, EC 2.5.1.47). Catalysed by cysteine synthase: cysK (JQU52_09365).

[Dimethylsulfoniopropionate (DMSP) degradation, demethylation pathway, DMSP => methanethiol (module M00990, partly present)]
(1) S,S-Dimethyl-beta-propiothetin => 3-(Methylthio)propanoate. Reaction R10333. No gene is listed for this step.
(2) 3-(Methylthio)propanoate => 3-(Methylthio)propanoyl-CoA. ATP + 3-(Methylthio)propanoate + CoA <=> AMP + Diphosphate + 3-(Methylthio)propanoyl-CoA (R10820, EC 6.2.1.44). Catalysed by 3-(methylthio)propionyl---CoA ligase: JQU52_06630.
(3) 3-(Methylthio)propanoyl-CoA => 3-(Methylthio)acryloyl-CoA. 3-(Methylthio)propanoyl-CoA + Acceptor <=> 3-(Methylthio)acryloyl-CoA + Reduced acceptor (R11130, EC 1.3.99.41). Catalysed by 3-(methylsulfanyl)propanoyl-CoA dehydrogenase: JQU52_03520.
(4) 3-(Methylthio)acryloyl-CoA => Methanethiol + Acetaldehyde. Reaction R10936. No gene is listed for this step.

[Further reactions]
  O-Succinyl-L-homoserine + Hydrogen sulfide => Succinate + L-Homocysteine. O-Succinyl-L-homoserine + Hydrogen sulfide <=> L-Homocysteine + Succinate (R01288, EC 2.5.1.48, 2.5.1.-). Catalysed by cystathionine gamma-synthase: JQU52_12525; O-succinylhomoserine sulfhydrylase: JQU52_11165.
  Thiosulfate => Sulfite. Thiosulfate + Cyanide ion <=> Sulfite + Thiocyanate (R01931, EC 2.8.1.1). Catalysed by thiosulfate/3-mercaptopyruvate sulfurtransferase: JQU52_10535.
  L-Homoserine => O-Succinyl-L-homoserine. Succinyl-CoA + L-Homoserine <=> CoA + O-Succinyl-L-homoserine (R01777, EC 2.3.1.46). Catalysed by homoserine O-acetyltransferase/O-succinyltransferase: JQU52_10800.

[Modules complete in this genome]
  Cysteine biosynthesis, serine => cysteine (M00021)
